Clusters of the STRING functional association network
Organism: Dentipellis fragilis
Each line gives the genes, then the name.

EVG20_g9375 (MFS domain-containing protein); EVG20_g7482 (Uncharacterized protein); EVG20_g6198 (Uncharacterized protein); EVG20_g4295 (Uncharacterized protein); EVG20_g3958 (MFS domain-containing protein); EVG20_g3195 (MFS domain-containing protein); EVG20_g2930 (MFS domain-containing protein); EVG20_g2926 (Uncharacterized protein); EVG20_g2508 (MFS domain-containing protein); EVG20_g2929 (MFS domain-containing protein); EVG20_g1640 (Uncharacterized protein); EVG20_g1010 (Uncharacterized protein); EVG20_g18 (Uncharacterized protein); EVG20_g148 (MFS domain-containing protein); EVG20_g44 (MFS domain-containing protein) -> Monobactam biosynthesis, and Gluconeogenesis
EVG20_g7482 (Uncharacterized protein); EVG20_g6198 (Uncharacterized protein); EVG20_g4295 (Uncharacterized protein); EVG20_g3195 (MFS domain-containing protein); EVG20_g2930 (MFS domain-containing protein); EVG20_g2929 (MFS domain-containing protein); EVG20_g1640 (Uncharacterized protein); EVG20_g1010 (Uncharacterized protein); EVG20_g18 (Uncharacterized protein); EVG20_g44 (MFS domain-containing protein) -> Monobactam biosynthesis, and Gluconeogenesis
EVG20_g7482 (Uncharacterized protein); EVG20_g6198 (Uncharacterized protein); EVG20_g4295 (Uncharacterized protein); EVG20_g1640 (Uncharacterized protein); EVG20_g1010 (Uncharacterized protein) -> Monobactam biosynthesis, and Gluconeogenesis
EVG20_g11265 (Uncharacterized protein); EVG20_g10653 (DOC domain-containing protein); EVG20_g9493 (Uncharacterized protein); EVG20_g9734 (Uncharacterized protein); EVG20_g9255 (Protein kinase domain-containing protein); EVG20_g9171 (Protein kinase domain-containing protein); EVG20_g8232 (Uncharacterized protein); EVG20_g8013 (Uncharacterized protein); EVG20_g7960 (Uncharacterized protein); EVG20_g7839 (Uncharacterized protein); EVG20_g7533 (Protein kinase domain-containing protein); EVG20_g7852 (Uncharacterized protein); EVG20_g7534 (Protein kinase domain-containing protein); EVG20_g7529 (Uncharacterized protein); EVG20_g7484 (BUB1 N-terminal domain-containing protein); EVG20_g7537 (Protein kinase domain-containing protein); EVG20_g7104 (Cyclin N-terminal domain-containing protein); EVG20_g6976 (UBIQUITIN_CONJUGAT_2 domain-containing protein); EVG20_g6841 (Uncharacterized protein); EVG20_g6189 (Uncharacterized protein); EVG20_g6211 (APC1_C domain-containing protein); EVG20_g6172 (Uncharacterized protein); EVG20_g5313 (Serine/threonine-protein kinase); EVG20_g5406 (DHR10 domain-containing protein); EVG20_g4918 (Protein kinase domain-containing protein); EVG20_g4935 (Protein kinase domain-containing protein); EVG20_g5052 (tRNA-synt_2c domain-containing protein); EVG20_g5573 (UBIQUITIN_CONJUGAT_2 domain-containing protein); EVG20_g5477 (ANAPC4 domain-containing protein); EVG20_g5400 (Cyclin N-terminal domain-containing protein); EVG20_g5232 (GLTSCR1 domain-containing protein); EVG20_g4649 (Uncharacterized protein); EVG20_g5231 (Uncharacterized protein); EVG20_g5053 (Uncharacterized protein); EVG20_g5530 (TPR_REGION domain-containing protein); EVG20_g4905 (Cyclin N-terminal domain-containing protein); EVG20_g3968 (Uncharacterized protein); EVG20_g4382 (Uncharacterized protein); EVG20_g3366 (Uncharacterized protein); EVG20_g3376 (Uncharacterized protein); EVG20_g3372 (Uncharacterized protein); EVG20_g3326 (BZIP domain-containing protein); EVG20_g3595 (Rhodanese domain-containing protein); EVG20_g3115 (Protein kinase domain-containing protein); EVG20_g3270 (Uncharacterized protein); EVG20_g1874 (Spc7 domain-containing protein); EVG20_g1547 (Protein kinase domain-containing protein); EVG20_g1532 (Uncharacterized protein); EVG20_g1195 (UBIQUITIN_CONJUGAT_2 domain-containing protein); EVG20_g1536 (Protein kinase domain-containing protein); EVG20_g771 (Protein kinase domain-containing protein); EVG20_g293 (C3H1-type domain-containing protein); EVG20_g1048 (Uncharacterized protein); EVG20_g1122 (Cyclin-dependent kinases regulatory subunit) -> Cell cycle phase transition, and Kinetochore
EVG20_g10653 (DOC domain-containing protein); EVG20_g9493 (Uncharacterized protein); EVG20_g9734 (Uncharacterized protein); EVG20_g9255 (Protein kinase domain-containing protein); EVG20_g9171 (Protein kinase domain-containing protein); EVG20_g8232 (Uncharacterized protein); EVG20_g8013 (Uncharacterized protein); EVG20_g7960 (Uncharacterized protein); EVG20_g7839 (Uncharacterized protein); EVG20_g7533 (Protein kinase domain-containing protein); EVG20_g7534 (Protein kinase domain-containing protein); EVG20_g7529 (Uncharacterized protein); EVG20_g7484 (BUB1 N-terminal domain-containing protein); EVG20_g7537 (Protein kinase domain-containing protein); EVG20_g7104 (Cyclin N-terminal domain-containing protein); EVG20_g6976 (UBIQUITIN_CONJUGAT_2 domain-containing protein); EVG20_g6841 (Uncharacterized protein); EVG20_g6189 (Uncharacterized protein); EVG20_g6211 (APC1_C domain-containing protein); EVG20_g6172 (Uncharacterized protein); EVG20_g5313 (Serine/threonine-protein kinase); EVG20_g4918 (Protein kinase domain-containing protein); EVG20_g4935 (Protein kinase domain-containing protein); EVG20_g5052 (tRNA-synt_2c domain-containing protein); EVG20_g5573 (UBIQUITIN_CONJUGAT_2 domain-containing protein); EVG20_g5477 (ANAPC4 domain-containing protein); EVG20_g5400 (Cyclin N-terminal domain-containing protein); EVG20_g5232 (GLTSCR1 domain-containing protein); EVG20_g4649 (Uncharacterized protein); EVG20_g5231 (Uncharacterized protein); EVG20_g5053 (Uncharacterized protein); EVG20_g5530 (TPR_REGION domain-containing protein); EVG20_g4905 (Cyclin N-terminal domain-containing protein); EVG20_g3968 (Uncharacterized protein); EVG20_g3372 (Uncharacterized protein); EVG20_g3326 (BZIP domain-containing protein); EVG20_g3595 (Rhodanese domain-containing protein); EVG20_g3115 (Protein kinase domain-containing protein); EVG20_g3270 (Uncharacterized protein); EVG20_g1547 (Protein kinase domain-containing protein); EVG20_g1532 (Uncharacterized protein); EVG20_g1195 (UBIQUITIN_CONJUGAT_2 domain-containing protein); EVG20_g1536 (Protein kinase domain-containing protein); EVG20_g771 (Protein kinase domain-containing protein); EVG20_g1048 (Uncharacterized protein); EVG20_g1122 (Cyclin-dependent kinases regulatory subunit) -> Cell cycle phase transition, and Anaphase-promoting complex-dependent catabolic process
EVG20_g9583 (Methyltransf_25 domain-containing protein); EVG20_g4527 (MFS domain-containing protein); EVG20_g5273 (MFS domain-containing protein); EVG20_g2214 (MFS domain-containing protein); EVG20_g787 (Transmembrane 9 superfamily member) -> Methyltransferase domain, and Gluconeogenesis
EVG20_g10653 (DOC domain-containing protein); EVG20_g9493 (Uncharacterized protein); EVG20_g9734 (Uncharacterized protein); EVG20_g9255 (Protein kinase domain-containing protein); EVG20_g9171 (Protein kinase domain-containing protein); EVG20_g8013 (Uncharacterized protein); EVG20_g7960 (Uncharacterized protein); EVG20_g7839 (Uncharacterized protein); EVG20_g7533 (Protein kinase domain-containing protein); EVG20_g7529 (Uncharacterized protein); EVG20_g7484 (BUB1 N-terminal domain-containing protein); EVG20_g7537 (Protein kinase domain-containing protein); EVG20_g7104 (Cyclin N-terminal domain-containing protein); EVG20_g6976 (UBIQUITIN_CONJUGAT_2 domain-containing protein); EVG20_g6189 (Uncharacterized protein); EVG20_g6211 (APC1_C domain-containing protein); EVG20_g6172 (Uncharacterized protein); EVG20_g5313 (Serine/threonine-protein kinase); EVG20_g4918 (Protein kinase domain-containing protein); EVG20_g4935 (Protein kinase domain-containing protein); EVG20_g5052 (tRNA-synt_2c domain-containing protein); EVG20_g5573 (UBIQUITIN_CONJUGAT_2 domain-containing protein); EVG20_g5477 (ANAPC4 domain-containing protein); EVG20_g5400 (Cyclin N-terminal domain-containing protein); EVG20_g5232 (GLTSCR1 domain-containing protein); EVG20_g4649 (Uncharacterized protein); EVG20_g5231 (Uncharacterized protein); EVG20_g5053 (Uncharacterized protein); EVG20_g5530 (TPR_REGION domain-containing protein); EVG20_g4905 (Cyclin N-terminal domain-containing protein); EVG20_g3968 (Uncharacterized protein); EVG20_g3372 (Uncharacterized protein); EVG20_g3595 (Rhodanese domain-containing protein); EVG20_g3115 (Protein kinase domain-containing protein); EVG20_g1532 (Uncharacterized protein); EVG20_g1195 (UBIQUITIN_CONJUGAT_2 domain-containing protein); EVG20_g1536 (Protein kinase domain-containing protein); EVG20_g771 (Protein kinase domain-containing protein); EVG20_g1122 (Cyclin-dependent kinases regulatory subunit) -> Cell cycle phase transition, and Anaphase-promoting complex-dependent catabolic process
EVG20_g10333 (Uncharacterized protein); EVG20_g10212 (Uncharacterized protein); EVG20_g9932 (Uncharacterized protein); EVG20_g9400 (Uncharacterized protein); EVG20_g7633 (Isochorismatase domain-containing protein); EVG20_g7138 (Uncharacterized protein); EVG20_g6630 (BAH domain-containing protein); EVG20_g6100 (Uncharacterized protein); EVG20_g3537 (Uncharacterized protein); EVG20_g2638 (Uncharacterized protein); EVG20_g1845 (LysM domain-containing protein); EVG20_g2105 (MFS domain-containing protein); EVG20_g1076 (Uncharacterized protein); EVG20_g1263 (Uncharacterized protein); EVG20_g322 (Uncharacterized protein) -> Mixed, incl. Transport of organic anions, and Polysaccharide lyase 8
EVG20_g10212 (Uncharacterized protein); EVG20_g9400 (Uncharacterized protein); EVG20_g6630 (BAH domain-containing protein); EVG20_g6100 (Uncharacterized protein); EVG20_g3537 (Uncharacterized protein); EVG20_g2638 (Uncharacterized protein); EVG20_g1845 (LysM domain-containing protein); EVG20_g1076 (Uncharacterized protein); EVG20_g1263 (Uncharacterized protein); EVG20_g322 (Uncharacterized protein) -> Mixed, incl. Polysaccharide lyase 8, and Transport of organic anions
EVG20_g10212 (Uncharacterized protein); EVG20_g6100 (Uncharacterized protein); EVG20_g2638 (Uncharacterized protein); EVG20_g1076 (Uncharacterized protein); EVG20_g322 (Uncharacterized protein) -> Polysaccharide lyase 8, and 4-hydroxybenzoate octaprenyltransferase activity
EVG20_g10653 (DOC domain-containing protein); EVG20_g9734 (Uncharacterized protein); EVG20_g9171 (Protein kinase domain-containing protein); EVG20_g8013 (Uncharacterized protein); EVG20_g7960 (Uncharacterized protein); EVG20_g7839 (Uncharacterized protein); EVG20_g7533 (Protein kinase domain-containing protein); EVG20_g7484 (BUB1 N-terminal domain-containing protein); EVG20_g6976 (UBIQUITIN_CONJUGAT_2 domain-containing protein); EVG20_g6189 (Uncharacterized protein); EVG20_g6211 (APC1_C domain-containing protein); EVG20_g4918 (Protein kinase domain-containing protein); EVG20_g4935 (Protein kinase domain-containing protein); EVG20_g5573 (UBIQUITIN_CONJUGAT_2 domain-containing protein); EVG20_g5477 (ANAPC4 domain-containing protein); EVG20_g5232 (GLTSCR1 domain-containing protein); EVG20_g4649 (Uncharacterized protein); EVG20_g5231 (Uncharacterized protein); EVG20_g5530 (TPR_REGION domain-containing protein); EVG20_g3968 (Uncharacterized protein); EVG20_g3372 (Uncharacterized protein); EVG20_g1195 (UBIQUITIN_CONJUGAT_2 domain-containing protein); EVG20_g1536 (Protein kinase domain-containing protein) -> Anaphase-promoting complex, and Mad3/Bub1 homology region 1
UBA4 (Adenylyltransferase and sulfurtransferase UBA4); EVG20_g9923 (Yae1_N domain-containing protein); EVG20_g9745 (BPL/LPL catalytic domain-containing protein); EVG20_g9518 (Nfu_N domain-containing protein); EVG20_g9414 (Aminotran_5 domain-containing protein); EVG20_g9585 (MMS19_N domain-containing protein); URM1 (Ubiquitin-related modifier 1); NBP35 (Cytosolic Fe-S cluster assembly factor NBP35); EVG20_g8806 (HIG1 domain-containing protein); EVG20_g8878 (C2H2-type domain-containing protein); EVG20_g8371 (Aminotran_5 domain-containing protein); EVG20_g7834 (Fe_hyd_lg_C domain-containing protein); EVG20_g7809 (Uncharacterized protein); EVG20_g7623 (Lipoyl synthase, mitochondrial); EVG20_g7299 (Uncharacterized protein); EVG20_g7213 (Uncharacterized protein); TAH18 (NADPH-dependent diflavin oxidoreductase 1); CIA1 (Probable cytosolic iron-sulfur protein assembly protein 1); EVG20_g6006 (Octanoyltransferase); EVG20_g6282 (Uncharacterized protein); EVG20_g5838 (MMS19_C domain-containing protein); EVG20_g5811 (tRNA_int_end_N2 domain-containing protein); EVG20_g4452 (Uncharacterized protein); EVG20_g4381 (Uncharacterized protein); EVG20_g4297 (Uncharacterized protein); EVG20_g5105 (Uncharacterized protein); EVG20_g4169 (Aminotran_5 domain-containing protein); EVG20_g4199 (Yae1_N domain-containing protein); EVG20_g4484 (Fe-S_biosyn domain-containing protein); EVG20_g3627 (Glutaredoxin); EVG20_g3216 (Uncharacterized protein); EVG20_g3076 (Uncharacterized protein); EVG20_g3063 (Iron-sulfur cluster assembly protein); EVG20_g3087 (ThiF domain-containing protein); EVG20_g1849 (Aminotran_5 domain-containing protein); EVG20_g2255 (Uncharacterized protein); EVG20_g542 (Uncharacterized protein); EVG20_g1131 (Aminotran_5 domain-containing protein); DRE2 (Fe-S cluster assembly protein DRE2); EVG20_g676 (FeS_assembly_P domain-containing protein); EVG20_g576 (Elp3 domain-containing protein); EVG20_g376 (Rhodanese domain-containing protein); CFD1 (Cytosolic Fe-S cluster assembly factor CFD1); EVG20_g493 (Uncharacterized protein); EVG20_g133 (Uncharacterized protein) -> Mixed, incl. Iron-sulfur cluster assembly, and Molybdenum cofactor biosynthesis
UBA4 (Adenylyltransferase and sulfurtransferase UBA4); EVG20_g9745 (BPL/LPL catalytic domain-containing protein); EVG20_g9518 (Nfu_N domain-containing protein); EVG20_g9414 (Aminotran_5 domain-containing protein); EVG20_g9585 (MMS19_N domain-containing protein); URM1 (Ubiquitin-related modifier 1); NBP35 (Cytosolic Fe-S cluster assembly factor NBP35); EVG20_g8806 (HIG1 domain-containing protein); EVG20_g8878 (C2H2-type domain-containing protein); EVG20_g8371 (Aminotran_5 domain-containing protein); EVG20_g7834 (Fe_hyd_lg_C domain-containing protein); EVG20_g7809 (Uncharacterized protein); EVG20_g7623 (Lipoyl synthase, mitochondrial); EVG20_g7299 (Uncharacterized protein); EVG20_g7213 (Uncharacterized protein); TAH18 (NADPH-dependent diflavin oxidoreductase 1); CIA1 (Probable cytosolic iron-sulfur protein assembly protein 1); EVG20_g6006 (Octanoyltransferase); EVG20_g6282 (Uncharacterized protein); EVG20_g5838 (MMS19_C domain-containing protein); EVG20_g4452 (Uncharacterized protein); EVG20_g4381 (Uncharacterized protein); EVG20_g5105 (Uncharacterized protein); EVG20_g4169 (Aminotran_5 domain-containing protein); EVG20_g4484 (Fe-S_biosyn domain-containing protein); EVG20_g3627 (Glutaredoxin); EVG20_g3076 (Uncharacterized protein); EVG20_g3063 (Iron-sulfur cluster assembly protein); EVG20_g3087 (ThiF domain-containing protein); EVG20_g1849 (Aminotran_5 domain-containing protein); EVG20_g2255 (Uncharacterized protein); EVG20_g1131 (Aminotran_5 domain-containing protein); DRE2 (Fe-S cluster assembly protein DRE2); EVG20_g676 (FeS_assembly_P domain-containing protein); EVG20_g576 (Elp3 domain-containing protein); EVG20_g376 (Rhodanese domain-containing protein); CFD1 (Cytosolic Fe-S cluster assembly factor CFD1); EVG20_g493 (Uncharacterized protein); EVG20_g133 (Uncharacterized protein) -> Mixed, incl. Iron-sulfur cluster assembly, and Molybdenum cofactor biosynthesis
UBA4 (Adenylyltransferase and sulfurtransferase UBA4); EVG20_g9518 (Nfu_N domain-containing protein); EVG20_g9414 (Aminotran_5 domain-containing protein); EVG20_g9585 (MMS19_N domain-containing protein); URM1 (Ubiquitin-related modifier 1); NBP35 (Cytosolic Fe-S cluster assembly factor NBP35); EVG20_g8806 (HIG1 domain-containing protein); EVG20_g8371 (Aminotran_5 domain-containing protein); EVG20_g7834 (Fe_hyd_lg_C domain-containing protein); EVG20_g7809 (Uncharacterized protein); EVG20_g7299 (Uncharacterized protein); EVG20_g7213 (Uncharacterized protein); TAH18 (NADPH-dependent diflavin oxidoreductase 1); CIA1 (Probable cytosolic iron-sulfur protein assembly protein 1); EVG20_g6282 (Uncharacterized protein); EVG20_g5838 (MMS19_C domain-containing protein); EVG20_g4452 (Uncharacterized protein); EVG20_g4381 (Uncharacterized protein); EVG20_g4169 (Aminotran_5 domain-containing protein); EVG20_g4484 (Fe-S_biosyn domain-containing protein); EVG20_g3627 (Glutaredoxin); EVG20_g3076 (Uncharacterized protein); EVG20_g3063 (Iron-sulfur cluster assembly protein); EVG20_g3087 (ThiF domain-containing protein); EVG20_g1849 (Aminotran_5 domain-containing protein); EVG20_g1131 (Aminotran_5 domain-containing protein); DRE2 (Fe-S cluster assembly protein DRE2); EVG20_g676 (FeS_assembly_P domain-containing protein); EVG20_g576 (Elp3 domain-containing protein); EVG20_g376 (Rhodanese domain-containing protein); CFD1 (Cytosolic Fe-S cluster assembly factor CFD1); EVG20_g493 (Uncharacterized protein); EVG20_g133 (Uncharacterized protein) -> Iron-sulfur cluster assembly, and Molybdenum cofactor biosynthesis
EVG20_g9518 (Nfu_N domain-containing protein); EVG20_g9414 (Aminotran_5 domain-containing protein); EVG20_g9585 (MMS19_N domain-containing protein); NBP35 (Cytosolic Fe-S cluster assembly factor NBP35); EVG20_g8806 (HIG1 domain-containing protein); EVG20_g8371 (Aminotran_5 domain-containing protein); EVG20_g7834 (Fe_hyd_lg_C domain-containing protein); EVG20_g7299 (Uncharacterized protein); EVG20_g7213 (Uncharacterized protein); TAH18 (NADPH-dependent diflavin oxidoreductase 1); CIA1 (Probable cytosolic iron-sulfur protein assembly protein 1); EVG20_g6282 (Uncharacterized protein); EVG20_g5838 (MMS19_C domain-containing protein); EVG20_g4381 (Uncharacterized protein); EVG20_g4169 (Aminotran_5 domain-containing protein); EVG20_g4484 (Fe-S_biosyn domain-containing protein); EVG20_g3627 (Glutaredoxin); EVG20_g3076 (Uncharacterized protein); EVG20_g3063 (Iron-sulfur cluster assembly protein); EVG20_g3087 (ThiF domain-containing protein); EVG20_g1849 (Aminotran_5 domain-containing protein); EVG20_g1131 (Aminotran_5 domain-containing protein); DRE2 (Fe-S cluster assembly protein DRE2); EVG20_g676 (FeS_assembly_P domain-containing protein); EVG20_g376 (Rhodanese domain-containing protein); CFD1 (Cytosolic Fe-S cluster assembly factor CFD1); EVG20_g493 (Uncharacterized protein) -> Iron-sulfur cluster assembly, and Aminotransferase class-V
EVG20_g9518 (Nfu_N domain-containing protein); EVG20_g8806 (HIG1 domain-containing protein); EVG20_g8371 (Aminotran_5 domain-containing protein); EVG20_g7213 (Uncharacterized protein); EVG20_g4484 (Fe-S_biosyn domain-containing protein); EVG20_g3627 (Glutaredoxin); EVG20_g3076 (Uncharacterized protein); EVG20_g3063 (Iron-sulfur cluster assembly protein); EVG20_g1849 (Aminotran_5 domain-containing protein); EVG20_g1131 (Aminotran_5 domain-containing protein); EVG20_g376 (Rhodanese domain-containing protein); EVG20_g493 (Uncharacterized protein) -> Mitochondrial iron-sulfur cluster biogenesis, and Hercynylcysteine sulfoxide lyase activity (ergothioneine-forming)
EVG20_g8806 (HIG1 domain-containing protein); EVG20_g8371 (Aminotran_5 domain-containing protein); EVG20_g3063 (Iron-sulfur cluster assembly protein); EVG20_g1131 (Aminotran_5 domain-containing protein); EVG20_g376 (Rhodanese domain-containing protein) -> Mitochondrial iron-sulfur cluster biogenesis
EVG20_g10653 (DOC domain-containing protein); EVG20_g9734 (Uncharacterized protein); EVG20_g8013 (Uncharacterized protein); EVG20_g7839 (Uncharacterized protein); EVG20_g7484 (BUB1 N-terminal domain-containing protein); EVG20_g6976 (UBIQUITIN_CONJUGAT_2 domain-containing protein); EVG20_g6189 (Uncharacterized protein); EVG20_g6211 (APC1_C domain-containing protein); EVG20_g4935 (Protein kinase domain-containing protein); EVG20_g5573 (UBIQUITIN_CONJUGAT_2 domain-containing protein); EVG20_g5477 (ANAPC4 domain-containing protein); EVG20_g5232 (GLTSCR1 domain-containing protein); EVG20_g4649 (Uncharacterized protein); EVG20_g5231 (Uncharacterized protein); EVG20_g5530 (TPR_REGION domain-containing protein); EVG20_g3968 (Uncharacterized protein); EVG20_g3372 (Uncharacterized protein) -> Anaphase-promoting complex, and Mad3/Bub1 homology region 1
EVG20_g7213 (Uncharacterized protein); EVG20_g4484 (Fe-S_biosyn domain-containing protein); EVG20_g3627 (Glutaredoxin); EVG20_g3076 (Uncharacterized protein); EVG20_g493 (Uncharacterized protein) -> Monothiol glutaredoxin-related, and BolA protein
EVG20_g9585 (MMS19_N domain-containing protein); NBP35 (Cytosolic Fe-S cluster assembly factor NBP35); EVG20_g7834 (Fe_hyd_lg_C domain-containing protein); TAH18 (NADPH-dependent diflavin oxidoreductase 1); CIA1 (Probable cytosolic iron-sulfur protein assembly protein 1); EVG20_g6282 (Uncharacterized protein); EVG20_g5838 (MMS19_C domain-containing protein); DRE2 (Fe-S cluster assembly protein DRE2); EVG20_g676 (FeS_assembly_P domain-containing protein); CFD1 (Cytosolic Fe-S cluster assembly factor CFD1) -> Iron-sulfur cluster assembly
EVG20_g10653 (DOC domain-containing protein); EVG20_g8013 (Uncharacterized protein); EVG20_g7839 (Uncharacterized protein); EVG20_g6976 (UBIQUITIN_CONJUGAT_2 domain-containing protein); EVG20_g6211 (APC1_C domain-containing protein); EVG20_g5573 (UBIQUITIN_CONJUGAT_2 domain-containing protein); EVG20_g5477 (ANAPC4 domain-containing protein); EVG20_g4649 (Uncharacterized protein); EVG20_g5231 (Uncharacterized protein); EVG20_g5530 (TPR_REGION domain-containing protein); EVG20_g3968 (Uncharacterized protein); EVG20_g3372 (Uncharacterized protein) -> Anaphase-promoting complex
NBP35 (Cytosolic Fe-S cluster assembly factor NBP35); TAH18 (NADPH-dependent diflavin oxidoreductase 1); EVG20_g6282 (Uncharacterized protein); DRE2 (Fe-S cluster assembly protein DRE2); CFD1 (Cytosolic Fe-S cluster assembly factor CFD1) -> Mrp, conserved site, and Mitochondrial ABC transporters
EVG20_g9585 (MMS19_N domain-containing protein); EVG20_g7834 (Fe_hyd_lg_C domain-containing protein); CIA1 (Probable cytosolic iron-sulfur protein assembly protein 1); EVG20_g5838 (MMS19_C domain-containing protein); EVG20_g676 (FeS_assembly_P domain-containing protein) -> CIA complex
UBA4 (Adenylyltransferase and sulfurtransferase UBA4); URM1 (Ubiquitin-related modifier 1); EVG20_g7809 (Uncharacterized protein); EVG20_g4452 (Uncharacterized protein); EVG20_g576 (Elp3 domain-containing protein); EVG20_g133 (Uncharacterized protein) -> Molybdenum cofactor biosynthesis, and Molybdopterin synthase activity
EVG20_g9745 (BPL/LPL catalytic domain-containing protein); EVG20_g7623 (Lipoyl synthase, mitochondrial); EVG20_g6006 (Octanoyltransferase); EVG20_g5105 (Uncharacterized protein); EVG20_g2255 (Uncharacterized protein) -> Lipoic acid metabolism, and Ion channel
EVG20_g10653 (DOC domain-containing protein); EVG20_g7839 (Uncharacterized protein); EVG20_g6211 (APC1_C domain-containing protein); EVG20_g5477 (ANAPC4 domain-containing protein); EVG20_g4649 (Uncharacterized protein); EVG20_g5530 (TPR_REGION domain-containing protein); EVG20_g3372 (Uncharacterized protein) -> Protein K11-linked ubiquitination, and Positive regulation of chromosome separation
EVG20_g9923 (Yae1_N domain-containing protein); EVG20_g5811 (tRNA_int_end_N2 domain-containing protein); EVG20_g4297 (Uncharacterized protein); EVG20_g4199 (Yae1_N domain-containing protein); EVG20_g3216 (Uncharacterized protein); EVG20_g542 (Uncharacterized protein) -> tRNA splicing, via endonucleolytic cleavage and ligation, and Essential protein Yae1, N terminal
EVG20_g11338 (HEM4 domain-containing protein); EVG20_g8447 (Uncharacterized protein); EVG20_g7788 (Cytochrome c heme lyase); EVG20_g7591 (HEM4 domain-containing protein); EVG20_g7079 (Ferrochelatase); EVG20_g5583 (Uncharacterized protein); EVG20_g5609 (Uncharacterized protein); EVG20_g5387 (Uncharacterized protein); EVG20_g5178 (Uncharacterized protein); EVG20_g4171 (Uncharacterized protein); EVG20_g4217 (Mitochondrial glycine transporter); EVG20_g5115 (Uroporphyrinogen_deCOase domain-containing protein); EVG20_g3636 (Cytochrome c heme lyase); EVG20_g3113 (Amino_oxidase domain-containing protein); EVG20_g2899 (Uncharacterized protein); EVG20_g2019 (Protoporphyrinogen oxidase); EVG20_g1370 (Uncharacterized protein) -> Heme metabolic process, and Cytochrome c/c1 heme lyase
